Lysine biosynthesis in Drosophila simulans
Subsystem of Path2Models BMID000000140272, a genome-scale metabolic model of Drosophila simulans. It holds 6 reactions and 6 genes.
The model assigns no subsystems; reactions are grouped by the KEGG pathway of their KEGG reaction, so a group may be only a fragment of its pathway. Arrows are two-way because the pipeline did not curate directions.

reaction | equation | compartment | EC | gene rule | PMID
MNXR59445_i: L-2-aminoadipate-6-semialdehyde:NAD(P)+ 6-oxidoreductase | H(+) + L-2-aminoadipate + ATP ⇌ diphosphate(3-) + L-Aminoadipate_adenylate | intracellular | 1.2.1.31 | Dsim_GD12292 | -
MNXR59725_i: L-2-Aminoadipate-6-semialdehyde:NAD(P)+ 6-oxidoreductase | L-Aminoadipate_adenylate + Holo-Lys2 ⇌ H(+) + AMP + alpha-Aminoadipoyl-S-acyl enzyme | intracellular | 1.2.1.31 | Dsim_GD12292 | -
MNXR48677_i: L-2-Aminoadipate-6-semialdehyde:NAD(P)+ 6-oxidoreductase | H(+) + alpha-Aminoadipoyl-S-acyl enzyme + NADPH ⇌ allysine zwitterion + NADP(+) + Holo-Lys2 | intracellular | 1.2.1.31 | Dsim_GD12292 | -
MNXR32358_i: N6-(L-1,3-Dicarboxypropyl)-L-lysine:NADP+ oxidoreductase | H2O + L-saccharopine + NADP(+) ⇌ H(+) + allysine zwitterion + NADPH + L-glutamate | intracellular | 1.5.1.10, 1.5.1.9 | Dsim_GD22468 | -
MNXR3441_i: 2-Hydroxybutane-1,2,4-tricarboxylate hydro-lyase | H2O + but-1-ene-1,2,4-tricarboxylate ⇌ (2R)-homocitrate | intracellular | 4.2.1.114, 4.2.1.36, 4.2.1.79 | Dsim_GD18433 or Dsim_GD18730 or Dsim_GD20721 or Dsim_GD24307 | -
MNXR4761_i: N6-(L-1,3-Dicarboxypropyl)-L-lysine:NAD+ oxidoreductase (L-lysine-forming) | H2O + L-saccharopine + NAD(+) ⇌ H(+) + NADH(2-) + 2-oxoglutarate + L-lysinium(1+) | intracellular | 1.5.1.7 | Dsim_GD22468 | -

Genes: Dsim_GD12292, Dsim_GD18433, Dsim_GD18730, Dsim_GD20721, Dsim_GD24307, Dsim_GD22468